A KEGG organism pathway
Organism: Acetobacter oryzifermentans (Prokaryotes > Bacteria > Alphaproteobacteria > Acetobacter)
The steps and any description are KEGG's general ones. This genome's genes are matched to them by orthology.
Only part of this genome's gene assignments is listed here.

[Reactions]
* Geranylgeranyl diphosphate => Prephytoene diphosphate. 2 Geranylgeranyl diphosphate <=> Diphosphate + Prephytoene diphosphate (R02065, EC 2.5.1.32). Catalysed by 15-cis-phytoene synthase: WG31_08995.
* Prephytoene diphosphate => 15-cis-Phytoene. Prephytoene diphosphate <=> Diphosphate + 15-cis-Phytoene (R04218, EC 2.5.1.32). Catalysed by 15-cis-phytoene synthase: WG31_08995.
* Prephytoene diphosphate => 15-cis-Phytoene. Prephytoene diphosphate <=> all-trans-Phytoene + Diphosphate (R07270, EC 2.5.1.32). Catalysed by 15-cis-phytoene synthase: WG31_08995.

Name of this pathway: Carotenoid biosynthesis - Acetobacter oryzifermentans
KEGG pathway asv00906
Class: Metabolism > Metabolism of terpenoids and polyketides
